Cytoskeleton organisation > plastid movement > motility factor (CHUP)
Beta vulgaris subsp. vulgaris, MapMan bin assignment (MapMan store resource 534)

Identifier: 20.5.1
Parent bin: Cytoskeleton organisation > plastid movement

Genes assigned to this bin (1):
- bv5_109460_rqft
